# Protein homeostasis > proteolysis > serine-type peptidase activities > chloroplast Clp-type protease complex > chaperone component ClpD

Organism: Spirodela polyrhiza
Source: MapMan bin assignment (MapMan store resource 545)

Genes assigned to this bin (1):
- spipo7g0068800

Identifier: 19.4.2.9.5
Parent bin: Protein homeostasis > proteolysis > serine-type peptidase activities > chloroplast Clp-type protease complex
